Target: Utp20
Organism: Rattus norvegicus (translated from human by orthology)
Evidence: text mining, prediction, high-throughput screens or automatic expansion of pathway diagrams; not curated as such by hand
Identifier: F1LXT3

Text-mined or predicted regulation:
1. Transcription factors without a cited paper, each regulates transcription of Utp20: A0A8I5ZMQ8, Ets1, Foxa1 [PAZAR, DoRothEA confidence D]; A0A8I5ZPH2 [ReMap, DoRothEA confidence D]; E2f4 [ARACNe-GTEx, PAZAR, DoRothEA confidence D]; Mitf [HOCOMOCO, PAZAR, DoRothEA confidence C]; Mxi1, Sin3a, Yy1 [ENCODE-proximal]